AGORA2 Bacillus thuringiensis HD571: Purine synthesis
Organism: Bacillus thuringiensis HD571
11 reactions and 12 genes.

reaction | equation | compartment | EC | gene rule | PMID
ADSL1r: adenylsuccinate lyase | N6-(1,2-Dicarboxyethyl)-AMP ⇌ AMP + Fumarate | cytosol | 4.3.2.2 | Bacillus_thuringiensis_HD571__.RAST.CDS.3465 | -
ADSL2r: adenylosuccinate lyase | (S)-2-[5-Amino-1-(5-phospho-D-ribosyl)imidazole-4-carboxamido]succinate ⇌ 5-Amino-1-(5-Phospho-D-ribosyl)imidazole-4-carboxamide + Fumarate | cytosol | 4.3.2.2 | Bacillus_thuringiensis_HD571__.RAST.CDS.3465 | -
AICART: Phosphoribosylaminoimidazolecarboxamide Formyltransferase | 10-Formyltetrahydrofolate + 5-Amino-1-(5-Phospho-D-ribosyl)imidazole-4-carboxamide ⇌ 5-Formamido-1-(5-phospho-D-ribosyl)imidazole-4-carboxamide + 5,6,7,8-Tetrahydrofolate | cytosol | 2.1.2.3 | Bacillus_thuringiensis_HD571__.RAST.CDS.3473 and Bacillus_thuringiensis_HD571__.RAST.CDS.3473 | -
IMPC: IMP Cyclohydrolase | H2O + IMP ⇌ 5-Formamido-1-(5-phospho-D-ribosyl)imidazole-4-carboxamide | cytosol | 2.1.2.3, 3.5.4.10 | Bacillus_thuringiensis_HD571__.RAST.CDS.3473 and Bacillus_thuringiensis_HD571__.RAST.CDS.3473 | -
GLUPRT: Glutamine Phosphoribosyldiphosphate Amidotransferase | L-glutamine + H2O + 5-Phospho-alpha-D-ribose 1-diphosphate → L-glutamate + Diphosphate + 5-Phospho-beta-D-ribosylamine | cytosol | 2.4.2.14 | Bacillus_thuringiensis_HD571__.RAST.CDS.3470 | -
PRAGS: phosphoribosylglycinamide synthetase | ATP + Glycine + 5-Phospho-beta-D-ribosylamine → ADP + N1-(5-Phospho-D-ribosyl)glycinamide + H+ + phosphate | cytosol | 6.3.4.13 | Bacillus_thuringiensis_HD571__.RAST.CDS.3474 | -
GARFTi: phosphoribosylglycinamide formyltransferase, irreversible | 10-Formyltetrahydrofolate + N1-(5-Phospho-D-ribosyl)glycinamide → N2-Formyl-N1-(5-phospho-D-ribosyl)glycinamide + H+ + 5,6,7,8-Tetrahydrofolate | cytosol | 2.1.2.2 | Bacillus_thuringiensis_HD571__.RAST.CDS.3472 | -
PRFGS: Phosphoribosylformylglycinamidine Synthase | ATP + N2-Formyl-N1-(5-phospho-D-ribosyl)glycinamide + L-glutamine + H2O → ADP + 2-(Formamido)-N1-(5-phospho-D-ribosyl)acetamidine + L-glutamate + H+ + phosphate | cytosol | 6.3.5.3 | Bacillus_thuringiensis_HD571__.RAST.CDS.3467 and Bacillus_thuringiensis_HD571__.RAST.CDS.3469 and Bacillus_thuringiensis_HD571__.RAST.CDS.3468 | -
PRAIS: phosphoribosylaminoimidazole synthase | ATP + 2-(Formamido)-N1-(5-phospho-D-ribosyl)acetamidine → ADP + 5-amino-1-(5-phospho-D-ribosyl)imidazole + 2 H+ + phosphate | cytosol | 6.3.3.1 | Bacillus_thuringiensis_HD571__.RAST.CDS.3471 | -
AIRC4: Phosphoribosylaminoimidazole carboxylase | 5-amino-1-(5-phospho-D-ribosyl)imidazole + ATP + Bicarbonate → 5-amino-1-(5-phospho-D-ribosyl)imidazole-4-carboxylate + ADP + H+ + phosphate | cytosol | 4.1.1.21 | Bacillus_thuringiensis_HD571__.RAST.CDS.3463 and Bacillus_thuringiensis_HD571__.RAST.CDS.3464 | -
PRASCSi: phosphoribosylaminoimidazolesuccinocarboxamide synthase | 5-amino-1-(5-phospho-D-ribosyl)imidazole-4-carboxylate + L-aspartate + ATP → (S)-2-[5-Amino-1-(5-phospho-D-ribosyl)imidazole-4-carboxamido]succinate + ADP + H+ + phosphate | cytosol | 6.3.2.6 | Bacillus_thuringiensis_HD571__.RAST.CDS.3466 | -